A KEGG organism pathway
Organism: Herbiconiux sp. L3-i23 (Prokaryotes > Bacteria > Actinomycetota > Herbiconiux)
Genes are placed on KEGG's reference pathway by orthology. The organism may not use every step.

[Reaction sequence 1]
1) Ammonia => L-Glutamine. ATP + L-Glutamate + Ammonia <=> ADP + Orthophosphate + L-Glutamine (R00253, EC 6.3.1.2). Catalysed by glutamine synthetase: L3i23_16780, L3i23_16820.
2) L-Glutamine => Carbamoyl phosphate. 2 ATP + L-Glutamine + HCO3- + H2O <=> 2 ADP + Orthophosphate + L-Glutamate + Carbamoyl phosphate (R00575, EC 6.3.5.5). Catalysed by carbamoyl-phosphate synthase large subunit: carB (L3i23_15550); carbamoyl-phosphate synthase small subunit: carA (L3i23_15560).
3) Carbamoyl phosphate => L-Citrulline. Carbamoyl phosphate + L-Ornithine <=> Orthophosphate + L-Citrulline (R01398, EC 2.1.3.3). Catalysed by ornithine carbamoyltransferase: argF (L3i23_10240).
4) L-Citrulline => N-(L-Arginino)succinate. ATP + L-Citrulline + L-Aspartate <=> AMP + Diphosphate + N-(L-Arginino)succinate (R01954, EC 6.3.4.5). Catalysed by argininosuccinate synthase: argG (L3i23_14480).
5) N-(L-Arginino)succinate => L-Arginine. N-(L-Arginino)succinate <=> Fumarate + L-Arginine (R01086, EC 4.3.2.1). Catalysed by argininosuccinate lyase: argH (L3i23_10250).
6) L-Arginine => CO2 + Ammonia. L-Arginine + 2 H2O <=> L-Ornithine + CO2 + 2 Ammonia (R13308, EC 3.5.3.27). Catalysed by arginine dihydrolase: L3i23_00790.

[Reaction sequence 2]
1) L-Glutamate => N-Acetyl-L-glutamate. Acetyl-CoA + L-Glutamate <=> CoA + N-Acetyl-L-glutamate (R00259, EC 2.3.1.1). Catalysed by amino-acid N-acetyltransferase: L3i23_27290; glutamate N-acetyltransferase / amino-acid N-acetyltransferase: argJ (L3i23_10210).
2) N-Acetyl-L-glutamate => N-Acetyl-L-glutamate 5-phosphate. ATP + N-Acetyl-L-glutamate <=> ADP + N-Acetyl-L-glutamate 5-phosphate (R02649, EC 2.7.2.8). Catalysed by acetylglutamate kinase: argB (L3i23_10220).
3) N-Acetyl-L-glutamate 5-phosphate => N-Acetyl-L-glutamate 5-semialdehyde. N-Acetyl-L-glutamate 5-semialdehyde + Orthophosphate + NADP+ <=> N-Acetyl-L-glutamate 5-phosphate + NADPH + H+ (R03443, EC 1.2.1.38). Catalysed by N-acetyl-gamma-glutamyl-phosphate reductase: argC (L3i23_10200).
4) N-Acetyl-L-glutamate 5-semialdehyde => N-Acetylornithine. N-Acetylornithine + 2-Oxoglutarate <=> N-Acetyl-L-glutamate 5-semialdehyde + L-Glutamate (R02283, EC 2.6.1.11). Catalysed by acetylornithine/N-succinyldiaminopimelate aminotransferase: argD (L3i23_10230).
5) N-Acetylornithine <=> L-Ornithine. N-Acetylornithine + L-Glutamate <=> L-Ornithine + N-Acetyl-L-glutamate (R02282, EC 2.3.1.35). Catalysed by glutamate N-acetyltransferase / amino-acid N-acetyltransferase: argJ.

[Further reactions]
  L-Glutamine => Ammonia. L-Glutamine + H2O <=> L-Glutamate + Ammonia (R00256, EC 3.5.1.2, 6.3.5.5). Catalysed by carbamoyl-phosphate synthase large subunit: carB; carbamoyl-phosphate synthase small subunit: carA; phosphoribosylformylglycinamidine synthase subunit PurQ / glutaminase: purQ (L3i23_28540).
  2-Oxoglutarate => L-Glutamate. L-Aspartate + 2-Oxoglutarate <=> Oxaloacetate + L-Glutamate (R00355, EC 2.6.1.1). Catalysed by aspartate aminotransferase: L3i23_01680.

Name of this pathway: Arginine biosynthesis - Herbiconiux sp. L3-i23
KEGG pathway heh00220
Class: Metabolism > Amino acid metabolism

[Modules complete in this genome]
  Ornithine biosynthesis, glutamate => ornithine (M00028)
  Arginine biosynthesis, ornithine => arginine (M00844)
  Ornithine-ammonia cycle (M00978)
